Pathway: Base excision repair - Flaviflexus ciconiae
KEGG pathway flh03410
Organism: Flaviflexus ciconiae (Prokaryotes > Bacteria > Actinomycetota > Flaviflexus)
The steps and any description are KEGG's general ones. This genome's genes are matched to them by orthology.
Class: Genetic Information Processing > Replication and repair

Base excision repair (BER) is the predominant DNA damage repair pathway for the processing of small base lesions, derived from oxidation and alkylation damages. BER is normally defined as DNA repair initiated by lesion-specific DNA glycosylases and completed by either of the two sub-pathways: short-patch BER where only one nucleotide is replaced and long-patch BER where 2-13 nucleotides are replaced. Each sub-pathway of BER relies on the formation of protein complexes that assemble at the site of the DNA lesion and facilitate repair in a coordinated fashion. This process of complex formation appears to provide an increase in specificity and efficiency to the BER pathway, thereby facilitating the maintenance of genome integrity by preventing the accumulation of highly toxic repair intermediates.

Genes:
- nth (EJ997_10595): endonuclease III [K10773; EC 3.2.2.-, 4.2.99.18]
- EJ997_11015: uracil-DNA glycosylase [K03648; EC 3.2.2.27]
- EJ997_07395: A/G-specific adenine glycosylase [K03575; EC 3.2.2.31]
- EJ997_04110: DNA-3-methyladenine glycosylase [K03652; EC 3.2.2.21]
- EJ997_05090: bifunctional DNA-formamidopyrimidine glycosylase/DNA-(apurinic or apyrimidinic site) lyase [K10563; EC 3.2.2.23, 4.2.99.18]
- EJ997_11005: Fpg/Nei family DNA glycosylase [K05522; EC 3.2.2.-, 4.2.99.18]
- EJ997_05680: exodeoxyribonuclease III [K01142; EC 3.1.11.2]
- ligA (EJ997_06610): NAD-dependent DNA ligase LigA [K01972; EC 6.5.1.2]
